Organism: Haloarcula quadrata. Proteins placed by automatic annotation (unreviewed entries).

Sub-pathway: UDP from UMP (UMPK route)
Step 1 of 1: UMP kinase (EC 2.7.4.22). Genes: pyrH (BDK61_3568, A0A495R9W1)
  UMP + ATP = UDP + ADP [RHEA:24400]

Sub-pathway: CTP from UDP
Step 2 of 2: CTP synthase (glutamine hydrolyzing) (EC 6.3.4.2). Genes: pyrG (BDK61_3258, A0A495R9A4)
  UTP + L-glutamine + ATP + H2O = CTP + L-glutamate + ADP + phosphate + 2 H(+) [RHEA:26426]
  UTP + NH4(+) + ATP = CTP + ADP + phosphate + 2 H(+) [RHEA:16597]
  L-glutamine + H2O = L-glutamate + NH4(+) [RHEA:15889]

Pathway: CTP biosynthesis via de novo pathway (pyrimidine metabolism) in Haloarcula quadrata.
